# Biotin metabolism - Acaryochloris marina
KEGG pathway amr00780
Organism: Acaryochloris marina (Prokaryotes > Bacteria > Cyanobacteriota > Acaryochloris)
Genes are placed on KEGG's reference pathway by orthology. The organism may not use every step.
Class: Metabolism > Metabolism of cofactors and vitamins

[Biotin biosynthesis, BioU pathway, pimeloyl-ACP/CoA => biotin (module M00950, complete in this genome)]
Step 1: Pimeloyl-[acyl-carrier protein] => 8-Amino-7-oxononanoate. Pimeloyl-[acyl-carrier protein] + L-Alanine <=> 8-Amino-7-oxononanoate + Acyl-carrier protein + CO2 (R10124, EC 2.3.1.47). Catalysed by 8-amino-7-oxononanoate synthase: bioF (AM1_2296), AM1_0726.
Step 2: New starting compound: Pimeloyl-CoA => 8-Amino-7-oxononanoate. Pimeloyl-CoA + L-Alanine <=> 8-Amino-7-oxononanoate + CoA + CO2 (R03210, EC 2.3.1.47). Catalysed by 8-amino-7-oxononanoate synthase: bioF, AM1_0726.
Step 3: 8-Amino-7-oxononanoate => 8-Amino-7-(carboxyamino)nonanoate. 8-Amino-7-oxononanoate + Protein lysine + CO2 <=> 8-Amino-7-(carboxyamino)nonanoate + [Protein]-(S)-2-amino-6-oxohexanoate (R12935, EC 2.6.1.121). Catalysed by 8-amino-7-oxononanoate carboxylating dehydrogenase: AM1_3508.
Step 4: 8-Amino-7-(carboxyamino)nonanoate => Dethiobiotin. 8-Amino-7-(carboxyamino)nonanoate + ATP <=> Dethiobiotin + ADP + Orthophosphate (R12934, EC 6.3.3.3). Catalysed by dethiobiotin synthetase: bioD (AM1_2626).
Step 5: Dethiobiotin => Biotin. Dethiobiotin + Sulfur donor + 2 S-Adenosyl-L-methionine + 2 e- + 2 H+ <=> Biotin + 2 L-Methionine + 2 5'-Deoxyadenosine (R01078, EC 2.8.1.6). Catalysed by biotin synthase: bioB (AM1_1733).

[Pimeloyl-ACP biosynthesis, BioC-BioH pathway, malonyl-ACP => pimeloyl-ACP (module M00572, partly present)]
Step 1: Malonyl-[acyl-carrier protein] => Malonyl-[acp] methyl ester. Reaction R09543. No gene is listed for this step.
Step 2: Malonyl-[acp] methyl ester => 3-Ketoglutaryl-[acp] methyl ester. Malonyl-[acp] methyl ester + Malonyl-[acyl-carrier protein] <=> 3-Ketoglutaryl-[acp] methyl ester + CO2 + Acyl-carrier protein (R10115, EC 2.3.1.179). Catalysed by 3-oxoacyl-[acyl-carrier-protein] synthase II: fabF (AM1_5522), AM1_1078.
Step 3: 3-Ketoglutaryl-[acp] methyl ester => 3-Hydroxyglutaryl-[acp] methyl ester. 3-Ketoglutaryl-[acp] methyl ester + NADPH + H+ <=> 3-Hydroxyglutaryl-[acp] methyl ester + NADP+ (R10116, EC 1.1.1.100). Catalysed by 3-oxoacyl-[acyl-carrier protein] reductase: AM1_6143, fabG (AM1_5632).
Step 4: 3-Hydroxyglutaryl-[acp] methyl ester => Enoylglutaryl-[acp] methyl ester. 3-Hydroxyglutaryl-[acp] methyl ester <=> Enoylglutaryl-[acp] methyl ester + H2O (R10117, EC 4.2.1.59). Catalysed by 3-hydroxyacyl-[acyl-carrier-protein] dehydratase: fabZ (AM1_0584).
Step 5: Enoylglutaryl-[acp] methyl ester => Glutaryl-[acp] methyl ester. Enoylglutaryl-[acp] methyl ester + NADPH + H+ <=> Glutaryl-[acp] methyl ester + NADP+ (R10118, EC 1.3.1.10). Catalysed by enoyl-[acyl-carrier protein] reductase I: AM1_3154.
Step 6: Glutaryl-[acp] methyl ester => 3-Ketopimeloyl-[acp] methyl ester. Glutaryl-[acp] methyl ester + Malonyl-[acyl-carrier protein] <=> 3-Ketopimeloyl-[acp] methyl ester + CO2 + Acyl-carrier protein (R10119, EC 2.3.1.179). Catalysed by 3-oxoacyl-[acyl-carrier-protein] synthase II: fabF, AM1_1078.
Step 7: 3-Ketopimeloyl-[acp] methyl ester => 3-Hydroxypimeloyl-[acp] methyl ester. 3-Ketopimeloyl-[acp] methyl ester + NADPH + H+ <=> 3-Hydroxypimeloyl-[acp] methyl ester + NADP+ (R10120, EC 1.1.1.100). Catalysed by 3-oxoacyl-[acyl-carrier protein] reductase: AM1_6143, fabG.
Step 8: 3-Hydroxypimeloyl-[acp] methyl ester => Enoylpimeloyl-[acp] methyl ester. 3-Hydroxypimeloyl-[acp] methyl ester <=> Enoylpimeloyl-[acp] methyl ester + H2O (R10121, EC 4.2.1.59). Catalysed by 3-hydroxyacyl-[acyl-carrier-protein] dehydratase: fabZ.
Step 9: Enoylpimeloyl-[acp] methyl ester => Pimeloyl-[acyl-carrier protein] methyl ester. Enoylpimeloyl-[acp] methyl ester + NADPH + H+ <=> Pimeloyl-[acyl-carrier protein] methyl ester + NADP+ (R10122, EC 1.3.1.10). Catalysed by enoyl-[acyl-carrier protein] reductase I: AM1_3154.
Step 10: Pimeloyl-[acyl-carrier protein] methyl ester => Pimeloyl-[acyl-carrier protein]. Reaction R09725. No gene is listed for this step.

[Further reactions]
* 7,8-Diaminononanoate => Dethiobiotin. ATP + 7,8-Diaminononanoate + CO2 <=> ADP + Orthophosphate + Dethiobiotin (R03182, EC 6.3.3.3). Catalysed by dethiobiotin synthetase: bioD.
* Biotin => Biotinyl-5'-AMP. ATP + Biotin <=> Diphosphate + Biotinyl-5'-AMP (R01074, EC 6.3.4.15). Catalysed by BirA family transcriptional regulator, biotin operon repressor / biotin---[acetyl-CoA-carboxylase] ligase: birA (AM1_0625).
* Biotinyl-5'-AMP => Holo-[carboxylase]. Biotinyl-5'-AMP + Apo-[carboxylase] <=> AMP + Holo-[carboxylase] (R05145, EC 6.3.4.15). Catalysed by BirA family transcriptional regulator, biotin operon repressor / biotin---[acetyl-CoA-carboxylase] ligase: birA.

[Modules complete in this genome]
* Biotin biosynthesis, BioU pathway, pimeloyl-ACP/CoA => biotin (M00950)
